PTK6 promotes HIF1A stabilization

Organism: Mus musculus
Source: Reactome R-MMU-8857538

Inferred computationally, by protein orthology, from the curated human pathway; names of forms and residue numbers follow that pathway's proteins.

Part of: Signaling by PTK6

PMID: 26751287

Steps in order:

Reaction 1: LINC01139 facilitates PTK6 autophosphorylation
Equation: ATP [cytosol] + HBEGF:EGFR:p-Y525-GPNMB:LINC01139:PTK6:LRRK2 [plasma membrane] => ADP [cytosol] + HBEGF:EGFR:p-Y525-GPNMB:LINC01139:p-Y351-PTK6:LRRK2 [plasma membrane]
Catalysed by: HBEGF:EGFR:p-Y525-GPNMB:LINC01139:PTK6:LRRK2 [plasma membrane], protein tyrosine kinase activity (active unit: PTK6) (EC 2.7.10.2)
Where:
  HBEGF:EGFR:p-Y525-GPNMB:LINC01139:PTK6:LRRK2 = complex of Ghost homologue of LINC01139, LRRK2, PTK6, HBEGF:EGFR:p-Y525-GPNMB
  HBEGF:EGFR:p-Y525-GPNMB = complex of HBEGF:EGFR, phospho-Gpnmb
  HBEGF:EGFR = complex of EGFR, Hbegf(63-148)
  phospho-Gpnmb: with O4'-phospho-L-tyrosine at 525
  HBEGF:EGFR:p-Y525-GPNMB:LINC01139:p-Y351-PTK6:LRRK2 = complex of p-Y351-PTK6 (Ptk6), Ghost homologue of LINC01139, LRRK2, HBEGF:EGFR:p-Y525-GPNMB
  p-Y351-PTK6 (Ptk6): with O4'-phospho-L-tyrosine at 351
PMID: 26751287
Next: step 2

Reaction 2: LINC01139 promotes phosphorylation of HIF1A by PTK6
Equation: ATP + HIF1A => phospho-Hif1a {O4'-phospho-L-tyrosine at 565} + ADP
Location: cytosol
Catalysed by: HBEGF:EGFR:p-Y525-GPNMB:LINC01139:p-Y351-PTK6:LRRK2 [plasma membrane], protein tyrosine kinase activity (active unit: p-Y351-PTK6 (Ptk6)) (EC 2.7.10.2)
PMID: 26751287
Next: step 3

Reaction 3: LINC01139 promotes phosphorylation of HIF1A by LRRK2
Equation: phospho-Hif1a {O4'-phospho-L-tyrosine at 565} + ATP => phospho-Hif1a {O4'-phospho-L-tyrosine at 565, O-phospho-L-serine at 797} + ADP
Location: cytosol
Catalysed by: HBEGF:EGFR:p-Y525-GPNMB:LINC01139:p-Y351-PTK6:LRRK2 [plasma membrane], protein serine/threonine kinase activity (active unit: LRRK2) (EC 2.7.11.-)
PMID: 26751287

Reaction 4: HBEGF-bound EGFR forms a heterodimer with GPNMB
Equation: HBEGF:EGFR + GPNMB => HBEGF:EGFR:GPNMB
Location: plasma membrane
Where:
  HBEGF:EGFR:GPNMB = complex of HBEGF:EGFR, GPNMB
PMID: 26751287
Next: step 5

Reaction 5: EGFR phosphorylates GPNMB
Equation: ATP [cytosol] + HBEGF:EGFR:GPNMB [plasma membrane] => ADP [cytosol] + HBEGF:EGFR:p-Y525-GPNMB [plasma membrane]
Catalysed by: HBEGF:EGFR:GPNMB [plasma membrane], protein tyrosine kinase activity (EC 2.7.10.2)
PMID: 26751287

Participating genes (6): Egfr, Gpnmb, Hbegf, Hif1a, Lrrk2, Ptk6